Organism: Methanomicrobium antiquum DSM 21220, genome GCF_029633915.1 (Euryarchaeota); 20 of 24 orthologous groups of one pathway present.

- CysG, Uroporphyrinogen-III C-methyltransferase (COG0007; EC 2.1.1.107): L1994_RS04955 (WP_278100575.1, 242 aa)
  uroporphyrinogen III + 2 S-adenosyl-L-methionine = precorrin-2 + 2 S-adenosyl-L-homocysteine + H(+)
- CobF, Precorrin-2 methylase (COG2243; EC 2.1.1.130): L1994_RS04690 (WP_278100526.1, 202 aa)
  precorrin-2 + S-adenosyl-L-methionine = precorrin-3A + S-adenosyl-L-homocysteine + H(+)
- CobJ, Precorrin-3B methylase (COG1010; EC 2.1.1.131): L1994_RS04675 (WP_278100523.1, 257 aa)
  precorrin-3B + S-adenosyl-L-methionine = precorrin-4 + S-adenosyl-L-homocysteine + 3 H(+)
- CobM, Precorrin-4 methylase (COG2875; EC 2.1.1.133;EC 2.1.1.271): L1994_RS04685 (WP_278100525.1, 238 aa)
  precorrin-4 + S-adenosyl-L-methionine = precorrin-5 + S-adenosyl-L-homocysteine; Co-precorrin-4 + S-adenosyl-L-methionine = Co-precorrin-5A + S-adenosyl-L-homocysteine + H(+)
- CobL, Precorrin-6B methylase 1 (COG2241; EC 2.1.1.132): L1994_RS04660 (WP_278100520.1, 194 aa)
  precorrin-6B + 2 S-adenosyl-L-methionine = precorrin-8X + 2 S-adenosyl-L-homocysteine + CO2 + 3 H(+)
- CobL, Precorrin-6B methylase 2 (COG2242; EC 2.1.1.132): L1994_RS04695 (WP_278100527.1, 174 aa)
  precorrin-6B + 2 S-adenosyl-L-methionine = precorrin-8X + 2 S-adenosyl-L-homocysteine + CO2 + 3 H(+)
- CobH, Precorrin-8X methylmutase CbiC/CobH (COG2082; EC 5.4.99.61): L1994_RS04670 (WP_278100522.1, 210 aa)
  precorrin-8X + 3 H(+) = hydrogenobyrinate
- CobB, Cobyrinic acid a,c-diamide synthase (COG1797; EC 6.3.5.9;EC6.3.5.11): L1994_RS04635 (WP_278100802.1, 453 aa), L1994_RS05920 (WP_278100754.1, 458 aa)
  hydrogenobyrinate + 2 L-glutamine + 2 ATP + 2 H2O = hydrogenobyrinate a,c-diamide + 2 L-glutamate + 2 ADP + 2 phosphate + 2 H(+); cob(II)yrinate + 2 L-glutamine + 2 ATP + 2 H2O = cob(II)yrinate a,c diamide + 2 L-glutamate + 2 ADP + 2 phosphate + 2 H(+)
- CobN, Cobalamin biosynthesis protein CobN, Mg-chelatase (COG1429; EC 6.6.1.2): L1994_RS02680 (WP_278100149.1, 1248 aa), L1994_RS02830 (WP_278100178.1, 1234 aa)
  hydrogenobyrinate a,c-diamide + Co(2+) + ATP + H2O = cob(II)yrinate a,c diamide + ADP + phosphate + 5 H(+)
- BtuR, ATP:corrinoid adenosyltransferase (COG2109; EC 2.5.1.17): L1994_RS02645 (WP_278100142.1, 171 aa)
  (1) 2 cob(II)alamin + reduced [electron-transfer flavoprotein] + 2 ATP = 2 adenosylcob(III)alamin + 2 triphosphate + oxidized [electron-transfer flavoprotein] + 3 H(+). (2) 2 cob(II)yrinate a,c diamide + reduced [electron-transfer flavoprotein] + 2 ATP = 2 adenosylcob(III)yrinate a,c-diamide + 2 triphosphate + oxidized [electron-transfer flavoprotein] + 3 H(+)
- CobQ, Cobyric acid synthase (COG1492; EC 6.3.5.10): L1994_RS04190 (WP_278100434.1, 481 aa)
  adenosylcob(III)yrinate a,c-diamide + 4 L-glutamine + 4 ATP + 4 H2O = adenosylcob(III)yrate + 4 L-glutamate + 4 ADP + 4 phosphate + 4 H(+)
- CbiB, Cobalamin biosynthesis protein CobD/CbiB (COG1270; EC 6.3.1.10): L1994_RS11160 (WP_278099516.1, 312 aa)
  (1) (R)-1-aminopropan-2-yl phosphate + adenosylcob(III)yrate + ATP = adenosylcob(III)inamide phosphate + ADP + phosphate + H(+). (2) (R)-1-aminopropan-2-ol + adenosylcob(III)yrate + ATP = adenosylcob(III)inamide + ADP + phosphate + H(+)
- CobY, GTP:adenosylcobinamide-phosphate guanylyltransferase (COG2266; EC 2.7.7.62): L1994_RS05380 (WP_278100653.1, 197 aa)
  adenosylcob(III)inamide phosphate + GTP + H(+) = adenosylcob(III)inamide-GDP + diphosphate
- CobS, Cobalamin synthase CobS (adenosylcobinamide-GDP ribazoletransferase) (COG0368; EC 2.7.8.26): L1994_RS08140 (WP_278098949.1, 241 aa)
  (1) alpha-ribazole + adenosylcob(III)inamide-GDP = adenosylcob(III)alamin + GMP + H(+). (2) alpha-ribazole 5'-phosphate + adenosylcob(III)inamide-GDP = adenosylcob(III)alamin 5'-phosphate + GMP + H(+)
- CbiK, Cobalamin biosynthesis protein CbiK, Co2+ chelatase (COG4822; EC 4.99.1.3): L1994_RS02775 (WP_278100167.1, 285 aa)
  (1) Co-sirohydrochlorin + 2 H(+) = sirohydrochlorin + Co(2+). (2) Co-precorrin-2 + 3 H(+) = precorrin-2 + Co(2+)
- SirB, Sirohydrochlorin ferrochelatase (COG2138; EC 4.99.1.3): L1994_RS05935 (WP_278100757.1, 134 aa)
  (1) Co-sirohydrochlorin + 2 H(+) = sirohydrochlorin + Co(2+). (2) Co-precorrin-2 + 3 H(+) = precorrin-2 + Co(2+)
- CbiG, Cobalt-precorrin 5A hydrolase (COG2073; EC 3.7.1.12): L1994_RS04680 (WP_278100524.1, 291 aa)
  Co-precorrin-5A + H2O = Co-precorrin-5B + acetaldehyde + H(+)
- CbiD, Cobalt-precorrin-5B methyltransferase (COG1903; EC 2.1.1.195): L1994_RS04665 (WP_278100521.1, 340 aa)
  Co-precorrin-5B + S-adenosyl-L-methionine = Co-precorrin-6A + S-adenosyl-L-homocysteine
- CobT, NaMN:DMB phosphoribosyltransferase (COG2038; EC 2.4.2.21): L1994_RS08145 (WP_278098950.1, 343 aa)
  5,6-dimethylbenzimidazole + nicotinate beta-D-ribonucleotide = alpha-ribazole 5'-phosphate + nicotinate + H(+)
- CbiZ, Adenosylcobinamide hydrolase (COG1865; EC 3.5.1.90): L1994_RS02770 (WP_278100166.1, 375 aa), L1994_RS10270 (WP_278099347.1, 323 aa)
  adenosylcob(III)inamide + H2O = (R)-1-aminopropan-2-ol + adenosylcob(III)yrate
Not found in this genome: CobK (COG2099), CobT2 (COG4547), PduO (COG2096), CobU (COG2087)

Pathway or system: Cobalamine/B12 biosynthesis.
